# Vitamin B6 metabolism - Tenacibaculum maritimum
KEGG pathway tmar00750
Organism: Tenacibaculum maritimum (Prokaryotes > Bacteria > Bacteroidota > Tenacibaculum)
Derived from the reference map by orthology, which does not show that the pathway is active here.
Class: Metabolism > Metabolism of cofactors and vitamins

Reactions:
* 2-Oxo-3-hydroxy-4-phosphobutanoate <=> O-Phospho-4-hydroxy-L-threonine. O-Phospho-4-hydroxy-L-threonine + 2-Oxoglutarate <=> 2-Oxo-3-hydroxy-4-phosphobutanoate + L-Glutamate (R05085, EC 2.6.1.52). Catalysed by phosphoserine aminotransferase: serC (MARIT_1454).
* 3-Amino-2-oxopropyl phosphate => Pyridoxine phosphate. 3-Amino-2-oxopropyl phosphate + 1-Deoxy-D-xylulose 5-phosphate <=> Pyridoxine phosphate + Orthophosphate + 2 H2O (R05838, EC 2.6.99.2). Catalysed by pyridoxine 5-phosphate synthase: pdxJ (MARIT_2664).
* Pyridoxine phosphate => Pyridoxal phosphate. Pyridoxine phosphate + Oxygen <=> Hydrogen peroxide + Pyridoxal phosphate (R00278, EC 1.4.3.5). Catalysed by pyridoxamine 5'-phosphate oxidase: pdxH (MARIT_2323).
* O-Phospho-4-hydroxy-L-threonine => 4-Hydroxy-L-threonine. O-Phospho-4-hydroxy-L-threonine + H2O <=> 4-Hydroxy-L-threonine + Orthophosphate (R05086, EC 4.2.3.1). Catalysed by threonine synthase: thrC (MARIT_1350).
* Pyridoxine <=> Pyridoxal. Pyridoxine + Oxygen <=> Pyridoxal + Hydrogen peroxide (R01711, EC 1.4.3.5). Catalysed by pyridoxamine 5'-phosphate oxidase: pdxH.
* Pyridoxamine phosphate => Pyridoxal phosphate. Pyridoxamine phosphate + H2O + Oxygen <=> Pyridoxal phosphate + Ammonia + Hydrogen peroxide (R00277, EC 1.4.3.5). Catalysed by pyridoxamine 5'-phosphate oxidase: pdxH.
* Pyridoxamine <=> Pyridoxal. Pyridoxamine + H2O + Oxygen <=> Pyridoxal + Ammonia + Hydrogen peroxide (R01710, EC 1.4.3.5). Catalysed by pyridoxamine 5'-phosphate oxidase: pdxH.
